Organism: Chlamydomonas reinhardtii
Source: MapMan bin assignment (PLAZA 5.0)

Main pathway (4):
CHLRE_03g154550v5, CHLRE_17g705850v5, CHLRE_17g705700v5, CHLRE_03g146527v5

Alternative pathway (2):
CHLRE_11g474800v5, CHLRE_16g669550v5

MapMan bin: Amino acid metabolism > biosynthesis > glutamate family > glutamate-derived amino acids > proline
Identifier: 4.1.1.1.4
Parent bin: Amino acid metabolism > biosynthesis > glutamate family > glutamate-derived amino acids
Child terms with annotated genes: Amino acid metabolism > biosynthesis > glutamate family > glutamate-derived amino acids > proline > main pathway (4); Amino acid metabolism > biosynthesis > glutamate family > glutamate-derived amino acids > proline > alternative pathway (2)
